One subsystem of EMBL GEMs Ekhidna lutea DSM 19307, a genome-scale metabolic model of Ekhidna lutea DSM 19307: 3 reactions and 3 genes.
The model file names no subsystems; reactions are grouped by the subsystem or pathway that their identifiers have in BiGG, VMH, KEGG or MetaCyc, so a group may be only a fragment of its pathway.

1. Fatty acid  CoA ligase  hexadecanoate, EC 6.2.1.3
   ATP + CoA + Hexadecanoate (n-C16:0) => AMP + Palmitoyl-CoA (n-C16:0CoA) + Diphosphate  (cytosol)
   Genes: WP_089355356.1 or WP_089355829.1 or WP_089355959.1

2. Fatty acid  CoA ligase  hexadecenoate
   ATP + CoA + Hexadecenoate (n-C16:1) => AMP + Hexadecenoyl-CoA (n-C16:1CoA) + Diphosphate  (cytosol)
   Genes: WP_089355356.1 or WP_089355829.1

3. Fatty acid  CoA ligase  octadecenoate
   ATP + CoA + Octadecenoate (n-C18:1) => AMP + Octadecenoyl-CoA (n-C18:1CoA) + Diphosphate  (cytosol)
   Genes: WP_089355356.1 or WP_089355829.1

Genes: WP_089355356.1, WP_089355829.1, WP_089355959.1

Subsystem: Fatty acid activation